Carbon fixation pathways in prokaryotes - Klebsiella pneumoniae subsp. pneumoniae KPNIH30
KEGG pathway kpw00720
Organism: Klebsiella pneumoniae subsp. pneumoniae KPNIH30 (Prokaryotes > Bacteria > Enterobacteria > Klebsiella)
Derived from the reference map by orthology, which does not show that the pathway is active here.
Class: Metabolism > Energy metabolism

Phosphate acetyltransferase-acetate kinase pathway, acetyl-CoA => acetate (module M00579, complete in this genome)
(1) Acetyl-CoA <=> Acetyl phosphate. Acetyl-CoA + Orthophosphate <=> CoA + Acetyl phosphate (R00230, EC 2.3.1.8). Catalysed by phosphate acetyltransferase: KPNIH30_18965.
(2) Acetyl phosphate <=> Acetate. ATP + Acetate <=> ADP + Acetyl phosphate (R00315, EC 2.7.2.1). Catalysed by acetate kinase: KPNIH30_18960.

Reductive citrate cycle (Arnon-Buchanan cycle) (module M00173, partly present)
(1) Acetyl-CoA => Pyruvate. 2 Reduced ferredoxin + Acetyl-CoA + CO2 + 2 H+ <=> 2 Oxidized ferredoxin + Pyruvate + CoA (R01196, EC 1.2.7.1). Catalysed by pyruvate-ferredoxin/flavodoxin oxidoreductase: KPNIH30_12245. Alternatively: Pyruvate + CoA + Oxidized flavodoxin <=> Acetyl-CoA + CO2 + Reduced flavodoxin (R10866, EC 1.2.8.1). Catalysed by pyruvate-ferredoxin/flavodoxin oxidoreductase: KPNIH30_12245.
(2) Pyruvate => Phosphoenolpyruvate. ATP + Pyruvate + H2O <=> AMP + Phosphoenolpyruvate + Orthophosphate (R00199, EC 2.7.9.2). Catalysed by pyruvate, water dikinase: KPNIH30_16025.
(3) Phosphoenolpyruvate => Oxaloacetate. Orthophosphate + Oxaloacetate <=> H2O + Phosphoenolpyruvate + CO2 (R00345, EC 4.1.1.31). Catalysed by phosphoenolpyruvate carboxylase: KPNIH30_00510.
(4) Oxaloacetate => (S)-Malate. (S)-Malate + NAD+ <=> Oxaloacetate + NADH + H+ (R00342, EC 1.1.1.37). Catalysed by malate dehydrogenase: KPNIH30_24050.
(5) (S)-Malate <=> Fumarate. (S)-Malate <=> Fumarate + H2O (R01082, EC 4.2.1.2). Catalysed by fumarate hydratase D: KPNIH30_15855; fumarate hydratase, class I: KPNIH30_12560, KPNIH30_12725; fumarate hydratase, class II: fumC (KPNIH30_12565).
(6) Fumarate <=> Succinate. Quinone + Succinate <=> Hydroquinone + Fumarate (R02164, EC 1.3.5.1). Catalysed by succinate dehydrogenase flavoprotein subunit: sdhA (KPNIH30_08060); succinate dehydrogenase iron-sulfur subunit: sdhB (KPNIH30_08065); succinate dehydrogenase cytochrome b subunit: sdhC (KPNIH30_08050); succinate dehydrogenase membrane anchor subunit: sdhD (KPNIH30_08055); succinate dehydrogenase flavoprotein subunit: KPNIH30_02185; succinate dehydrogenase iron-sulfur subunit: KPNIH30_02180; succinate dehydrogenase subunit C: KPNIH30_02175; succinate dehydrogenase subunit D: KPNIH30_02170. Alternatively: Succinate + NAD+ <=> Fumarate + NADH + H+ (R00402, EC 1.3.1.6). Catalysed by fumarate reductase (NADH): KPNIH30_12740.
(7) Succinate => Succinyl-CoA. ATP + Succinate + CoA <=> ADP + Orthophosphate + Succinyl-CoA (R00405, EC 6.2.1.5). Catalysed by succinyl-CoA synthetase alpha subunit: KPNIH30_08085; succinyl-CoA synthetase beta subunit: sucC (KPNIH30_08080).
(8) Succinyl-CoA => 2-Oxoglutarate. Reaction R01197. No gene is listed for this step.
(9) 2-Oxoglutarate => Isocitrate. Isocitrate + NADP+ <=> 2-Oxoglutarate + CO2 + NADPH + H+ (R00267, EC 1.1.1.42). Catalysed by isocitrate dehydrogenase: KPNIH30_10595.
(10) Isocitrate => cis-Aconitate. Isocitrate <=> cis-Aconitate + H2O (R01900, EC 4.2.1.3). Catalysed by aconitate hydratase: KPNIH30_11360; aconitate hydratase 2 / 2-methylisocitrate dehydratase: KPNIH30_04480.
(11) cis-Aconitate => Citrate. Citrate <=> cis-Aconitate + H2O (R01325, EC 4.2.1.3). Catalysed by aconitate hydratase: KPNIH30_11360; aconitate hydratase 2 / 2-methylisocitrate dehydratase: KPNIH30_04480.
(12) Citrate => (3S)-Citryl-CoA. Reaction R01322. No gene is listed for this step.
(13) (3S)-Citryl-CoA => Oxaloacetate + Acetyl-CoA. Reaction R00354. No gene is listed for this step.

Further reactions
Acetyl-CoA => Malonyl-CoA. ATP + Acetyl-CoA + HCO3- <=> ADP + Orthophosphate + Malonyl-CoA (R00742, EC 6.4.1.2). Catalysed by acetyl-CoA carboxylase, biotin carboxylase subunit: KPNIH30_24160; acetyl-CoA carboxylase carboxyl transferase subunit alpha: KPNIH30_04890; acetyl-CoA carboxylase carboxyl transferase subunit beta: KPNIH30_19065; acetyl-CoA carboxylase biotin carboxyl carrier protein: KPNIH30_24155.
Acetoacetyl-CoA => Acetyl-CoA. 2 Acetyl-CoA <=> CoA + Acetoacetyl-CoA (R00238, EC 2.3.1.9). Catalysed by acetyl-CoA C-acetyltransferase: KPNIH30_13580, KPNIH30_15450, KPNIH30_21805.
CO2 => Formate. CO2 + Hydrogen <=> Formate (R12754, EC 1.17.98.5). Catalysed by formate dehydrogenase (hydrogenase) / hydrogen-dependent carbon dioxide reductase: KPNIH30_01760, KPNIH30_01765, KPNIH30_15640.
10-Formyltetrahydrofolate => 5,10-Methenyltetrahydrofolate. 5,10-Methenyltetrahydrofolate + H2O <=> 10-Formyltetrahydrofolate + H+ (R01655, EC 3.5.4.9). Catalysed by methylenetetrahydrofolate dehydrogenase (NADP+) / methenyltetrahydrofolate cyclohydrolase: KPNIH30_06325.
5,10-Methenyltetrahydrofolate => 5,10-Methylenetetrahydrofolate. 5,10-Methylenetetrahydrofolate + NADP+ <=> 5,10-Methenyltetrahydrofolate + NADPH (R01220, EC 1.5.1.5). Catalysed by methylenetetrahydrofolate dehydrogenase (NADP+) / methenyltetrahydrofolate cyclohydrolase: KPNIH30_06325.
5,10-Methylenetetrahydrofolate => 5-Methyltetrahydrofolate. 5-Methyltetrahydrofolate + NAD+ <=> 5,10-Methylenetetrahydrofolate + NADH + H+ (R07168, EC 1.5.1.54). Catalysed by methylenetetrahydrofolate reductase (NADH): metF (KPNIH30_00480).
Acetate => Acetyl-CoA. ATP + Acetate + CoA <=> AMP + Diphosphate + Acetyl-CoA (R00235, EC 6.2.1.1). Catalysed by acetyl-CoA synthetase: KPNIH30_01740.

Other genes on the map
[EC:4.2.1.2]

Modules complete in this genome
Phosphate acetyltransferase-acetate kinase pathway, acetyl-CoA => acetate (M00579)
